Organism: Sorghum bicolor
Source: MapMan bin assignment (PLAZA 5.0)

Genes assigned to this bin (3):
- LOC8084035 (leucine--tRNA ligase, cytoplasmic)
- LOC8079048 (leucine--tRNA ligase, chloroplastic/mitochondrial)
- LOC8082562 (leucine--tRNA ligase, cytoplasmic)

MapMan bin: Protein biosynthesis > aminoacyl-tRNA synthetase activities > leucine-tRNA ligase
Identifier: 17.2.12
Parent bin: Protein biosynthesis > aminoacyl-tRNA synthetase activities
